Mycolic acid biosynthesis - Oecophyllibacter saccharovorans
KEGG pathway neh00074
Organism: Oecophyllibacter saccharovorans (Prokaryotes > Bacteria > Alphaproteobacteria > Oecophyllibacter)
Projected from a reference pathway through KEGG orthologs, so not all of it need apply to this organism.
Only part of this genome's gene assignments is listed here.
Class: Metabolism > Lipid metabolism

Reactions
* Malonyl-CoA + Acyl-carrier protein => Malonyl-[acyl-carrier protein]. Malonyl-CoA + Acyl-carrier protein <=> CoA + Malonyl-[acyl-carrier protein] (R01626, EC 2.3.1.39). Catalysed by [acyl-carrier-protein] S-malonyltransferase: fabD (E3E11_00135).
* Apo-[acyl-carrier protein] => Acyl-carrier protein. CoA + Apo-[acyl-carrier protein] <=> Adenosine 3',5'-bisphosphate + Acyl-carrier protein (R01625, EC 2.7.8.7). Catalysed by holo-[acyl-carrier protein] synthase: E3E11_07100.
